Bradyrhizobium japonicum N03G-Bj

Carbohydrate-active enzymes of this genome, by CAZy family (locus or protein name [GenBank protein]).
Taxonomy ID: 375
Lineage: cellular organisms; Bacteria; Pseudomonadati; Pseudomonadota; Alphaproteobacteria; Hyphomicrobiales; Nitrobacteraceae; Bradyrhizobium
Glycoside Hydrolases (GH) in 48 proteins; GlycosylTransferases (GT) in 78 proteins; Polysaccharide Lyases (PL) in 2 proteins; Carbohydrate Esterases (CE) in 9 proteins; Carbohydrate-Binding Modules (CBM) in 6 proteins

GH1
  QIH85_42670 [WLB28439.1]
  QIH85_13900 [WLB31676.1]
GH3
  QIH85_41655 [WLB28250.1]
  QIH85_21920 (NagZ) [WLB33133.1]
GH5
  QIH85_30080 [WLB26088.1]
GH10
  QIH85_09935 [WLB30977.1]
GH12
  QIH85_23650 [WLB24883.1]
  QIH85_08665 [WLB30759.1]
  QIH85_07065 [WLB30513.1]
GH13
  QIH85_37345 (TreY) [WLB27448.1]
  QIH85_37325 (TreS) [WLB27444.1]
  QIH85_46710 [WLB29162.1]
  QIH85_37320 [WLB27443.1]
GH15
  QIH85_37310 [WLB27441.1]
  QIH85_02830 [WLB29742.1]
GH16
  QIH85_42675 [WLB28440.1]
GH17
  QIH85_22485 [WLB33234.1]
GH23
  QIH85_43750 [WLB28615.1]
  QIH85_33300 [WLB26694.1]
  QIH85_36730 [WLB27329.1]
  QIH85_18655 [WLB32545.1]
  QIH85_03905 [WLB29942.1]
  QIH85_20320 [WLB32849.1]
  QIH85_19945 [WLB32780.1]
  QIH85_14585 [WLB31798.1]
  QIH85_21815 [WLB33114.1]
GH28
  QIH85_08815 [WLB30782.1]
GH33
  QIH85_33385 [WLB26709.1]
GH39
  QIH85_10740 [WLB31131.1]
GH77
  QIH85_37315 (MalQ) [WLB27442.1]
GH79
  QIH85_37550 [WLB27488.1]
GH88
  QIH85_08285 [WLB30705.1]
GH102
  QIH85_01100 [WLB29423.1]
GH103
  QIH85_27915 [WLB25679.1]
  QIH85_40225 [WLB27977.1]
  QIH85_36905 [WLB27364.1]
  QIH85_11105 [WLB31199.1]
  QIH85_22115 [WLB33165.1]
  QIH85_06425 [WLB30409.1]
GH130
  QIH85_38550 [WLB27667.1]
GH172
  QIH85_27935 [WLB25683.1]
GH176
  QIH85_33035 [WLB26646.1]
GH186
  QIH85_17305 [WLB33534.1]
GHnc
  QIH85_38720 [WLB27699.1]
  QIH85_37880 [WLB27549.1]
GT1
  QIH85_33465 [WLB26723.1]
  QIH85_30490 [WLB26170.1]
  QIH85_12065 [WLB31370.1]
GT2
  QIH85_33585 [WLB26744.1]
  QIH85_24315 [WLB25007.1]
  QIH85_46300 [WLB29086.1]
  QIH85_29605 [WLB25998.1]
  QIH85_41445 [WLB28208.1]
  QIH85_41215 [WLB28165.1]
  QIH85_17970 [WLB32415.1]
  QIH85_08930 (NodC) [WLB30802.1]
  QIH85_48250 [WLB34123.1]
  QIH85_17310 (MdoH) [WLB32305.1]
  QIH85_47515 [WLB33850.1]
  QIH85_11110 [WLB33456.1]
  QIH85_16300 [WLB32124.1]
  QIH85_14970 [WLB31869.1]
  QIH85_48255 [WLB34124.1]
  QIH85_41440 [WLB33730.1]
  QIH85_11180 [WLB31213.1]
GT4
  QIH85_33045 [WLB26648.1]
  QIH85_23770 [WLB24904.1]
  QIH85_30105 [WLB26093.1]
  QIH85_29675 [WLB26012.1]
  QIH85_38555 [WLB27668.1]
  QIH85_25420 [WLB25210.1]
  QIH85_23640 (fragment) [WLB24881.1]
  QIH85_35570 [WLB27111.1]
  QIH85_36640 [WLB27311.1]
  QIH85_23635 (fragment) [WLB24880.1]
  QIH85_25410 [WLB25208.1]
  QIH85_10730 [WLB31129.1]
  QIH85_15035 (fragment) [WLB31882.1]
  QIH85_48165 [WLB34111.1]
  QIH85_20690 [WLB32916.1]
  QIH85_15280 [WLB31929.1]
  QIH85_10735 [WLB31130.1]
  QIH85_15005 [WLB31876.1]
  QIH85_17670 [WLB32364.1]
  QIH85_48240 [WLB34121.1]
  QIH85_10760 [WLB31135.1]
  QIH85_48190 [WLB34116.1]
  QIH85_10720 [WLB31127.1]
  QIH85_12845 [WLB31494.1]
  QIH85_17480 [WLB32336.1]
  QIH85_14930 [WLB31862.1]
  QIH85_10765 [WLB31136.1]
  QIH85_15445 [WLB31960.1]
GT4+GT2
  QIH85_48300 [WLB34133.1]
GT5
  QIH85_32915 (GlgA) [WLB26624.1]
  QIH85_35670 (GlgA) [WLB27130.1]
GT9
  QIH85_15295 (WaaF) [WLB31932.1]
GT19
  QIH85_21420 (LpxB) [WLB33043.1]
GT20
  QIH85_38360 [WLB27635.1]
  QIH85_47235 [WLB33934.1]
  QIH85_02750 [WLB29730.1]
GT23
  QIH85_08960 [WLB30807.1]
GT26
  QIH85_23630 [WLB24879.1]
  QIH85_41460 [WLB28211.1]
GT28
  QIH85_36465 (MurG) [WLB27279.1]
GT30
  QIH85_41145 [WLB28151.1]
GT32
  QIH85_01845 [WLB29561.1]
GT35
  QIH85_04570 [WLB30054.1]
GT39
  QIH85_10940 [WLB31167.1]
GT51
  QIH85_46465 (MtgA) [WLB29119.1]
  QIH85_24330 (PbpC) [WLB25010.1]
  QIH85_46660 [WLB29154.1]
  QIH85_25465 [WLB25218.1]
  QIH85_31250 [WLB26310.1]
GT119
  QIH85_36470 (FtsW) [WLB27280.1]
GT121
  QIH85_36555 [WLB27296.1]
  QIH85_23610 [WLB24875.1]
  QIH85_25425 [WLB25211.1]
  QIH85_15310 [WLB33517.1]
GTnc
  QIH85_31440 (fragment) [WLB26347.1]
  QIH85_15320 [WLB33518.1]
  QIH85_11475 [WLB31267.1]
PL12
  QIH85_15015 [WLB31878.1]
  QIH85_15030 [WLB31881.1]
CE4
  QIH85_26285 [WLB25370.1]
  QIH85_03970 (fragment) [WLB29954.1]
  QIH85_19775 [WLB32749.1]
  QIH85_13990 (PuuE) [WLB31694.1]
  QIH85_01515 [WLB29499.1]
  QIH85_08925 (NodB) [WLB30801.1]
CE8
  QIH85_08820 [WLB30783.1]
CE9
  QIH85_35345 [WLB27068.1]
CE11
  QIH85_36430 (LpxC) [WLB27272.1]
CBM48+GH13
  QIH85_37330 (GlgB) [WLB27445.1]
  QIH85_37335 (GlgX) [WLB27446.1]
  QIH85_37340 (TreZ) [WLB27447.1]
CBM50
  QIH85_02590 [WLB29701.1]
CBM50+CBM50
  QIH85_21980 [WLB33143.1]
CBMnc
  QIH85_41350 [WLB28192.1]